A KEGG organism pathway
Organism: Neisseria weaveri (Prokaryotes > Bacteria > Betaproteobacteria > Neisseria)
Genes are placed on KEGG's reference pathway by orthology. The organism may not use every step.

Reaction sequence 1:
1. Pyruvate + Thiamin diphosphate => 2-(alpha-Hydroxyethyl)thiamine diphosphate. Pyruvate + Thiamin diphosphate <=> 2-(alpha-Hydroxyethyl)thiamine diphosphate + CO2 (R00014, EC 1.2.4.1). Catalysed by pyruvate dehydrogenase E1 component: aceE (SAMEA3174300_0724).
2. 2-(alpha-Hydroxyethyl)thiamine diphosphate + Enzyme N6-(lipoyl)lysine <=> [Dihydrolipoyllysine-residue acetyltransferase] S-acetyldihydrolipoyllysine + Thiamin diphosphate (R03270, EC 1.2.4.1). Catalysed by pyruvate dehydrogenase E1 component: aceE.
3. [Dihydrolipoyllysine-residue acetyltransferase] S-acetyldihydrolipoyllysine => Acetyl-CoA + Enzyme N6-(dihydrolipoyl)lysine. Acetyl-CoA + Enzyme N6-(dihydrolipoyl)lysine <=> CoA + [Dihydrolipoyllysine-residue acetyltransferase] S-acetyldihydrolipoyllysine (R02569, EC 2.3.1.12). Catalysed by pyruvate dehydrogenase E2 component (dihydrolipoyllysine-residue acetyltransferase): aceF (SAMEA3174300_0723).
  Alternative to steps 1-3: Pyruvate => Acetyl-CoA. Pyruvate + CoA + NAD+ <=> Acetyl-CoA + CO2 + NADH + H+ (R00209, EC 1.2.1.104). Catalysed by pyruvate dehydrogenase E1 component: aceE; dihydrolipoyl dehydrogenase: pdhD (SAMEA3174300_1369), lpdA (SAMEA3174300_0722), lpd (SAMEA3174300_0878); pyruvate dehydrogenase E2 component (dihydrolipoyllysine-residue acetyltransferase): aceF.
4. Enzyme N6-(dihydrolipoyl)lysine <=> Enzyme N6-(lipoyl)lysine. Enzyme N6-(dihydrolipoyl)lysine + NAD+ <=> Enzyme N6-(lipoyl)lysine + NADH + H+ (R07618, EC 1.8.1.4). Catalysed by dihydrolipoyl dehydrogenase: pdhD, lpdA, lpd.

Reaction sequence 2:
1. Octanoyl-[acp] => [Lipoyl-carrier protein E2]-N6-octanoyl-L-lysine. Octanoyl-[acp] + Lipoyl-carrier protein E2 <=> [Lipoyl-carrier protein E2]-N6-octanoyl-L-lysine + Acyl-carrier protein (R12427, EC 2.3.1.181). Catalysed by lipoyl(octanoyl) transferase: lipB_2 (SAMEA3174300_0935).
2. [Lipoyl-carrier protein E2]-N6-octanoyl-L-lysine => Enzyme N6-(dihydrolipoyl)lysine. [Lipoyl-carrier protein E2]-N6-octanoyl-L-lysine + [Fe-S] cluster scaffold protein carrying a [4Fe-4S]2+ cluster + 2 S-Adenosyl-L-methionine + 2 Reduced [2Fe-2S] ferredoxin + 8 H+ <=> Enzyme N6-(dihydrolipoyl)lysine + [Fe-S] cluster scaffold protein + 2 Hydrogen sulfide + 4 Fe2+ + 2 L-Methionine + 2 5'-Deoxyadenosine + 2 Oxidized [2Fe-2S] ferredoxin (R12423, EC 2.8.1.8). Catalysed by lipoyl synthase: lipA_2 (SAMEA3174300_0937).
3. From the substrate of step 1: Octanoyl-[acp] => [Glycine cleavage system H]-N6-octanoyl-L-lysine. Octanoyl-[acp] + Glycine cleavage system H <=> [Glycine cleavage system H]-N6-octanoyl-L-lysine + Acyl-carrier protein (R12428, EC 2.3.1.181). Catalysed by lipoyl(octanoyl) transferase: lipB_2.
4. [Glycine cleavage system H]-N6-octanoyl-L-lysine => Dihydrolipoylprotein. [Glycine cleavage system H]-N6-octanoyl-L-lysine + [Fe-S] cluster scaffold protein carrying a [4Fe-4S]2+ cluster + 2 S-Adenosyl-L-methionine + 2 Reduced [2Fe-2S] ferredoxin + 8 H+ <=> Dihydrolipoylprotein + [Fe-S] cluster scaffold protein + 2 Hydrogen sulfide + 4 Fe2+ + 2 L-Methionine + 2 5'-Deoxyadenosine + 2 Oxidized [2Fe-2S] ferredoxin (R12424, EC 2.8.1.8). Catalysed by lipoyl synthase: lipA_2.

Reaction sequence 3:
1. Glycine + Lipoylprotein <=> [Protein]-S8-aminomethyldihydrolipoyllysine + CO2 (R03425, EC 1.4.4.2). Catalysed by glycine cleavage system P protein (glycine dehydrogenase): gcvP (SAMEA3174300_1223).
2. [Protein]-S8-aminomethyldihydrolipoyllysine + Tetrahydrofolate <=> Dihydrolipoylprotein + 5,10-Methylenetetrahydrofolate + Ammonia (R04125, EC 2.1.2.10). Catalysed by glycine cleavage system T protein (aminomethyltransferase): gcvT (SAMEA3174300_1233).
3. Dihydrolipoylprotein <=> Lipoylprotein. Dihydrolipoylprotein + NAD+ <=> Lipoylprotein + NADH + H+ (R03815, EC 1.8.1.4). Catalysed by dihydrolipoyl dehydrogenase: pdhD, lpdA, lpd.
4. From the substrate of step 2: Glycine + Tetrahydrofolate => Ammonia + 5,10-Methylenetetrahydrofolate. Glycine + Tetrahydrofolate + NAD+ <=> 5,10-Methylenetetrahydrofolate + Ammonia + CO2 + NADH + H+ (R01221, EC 1.4.1.27). Catalysed by glycine cleavage system P protein (glycine dehydrogenase): gcvP; dihydrolipoyl dehydrogenase: pdhD, lpdA, lpd; glycine cleavage system T protein (aminomethyltransferase): gcvT; glycine cleavage system H protein: gcvH (SAMEA3174300_1229).

Further reactions:
  2-Oxoglutarate + Thiamin diphosphate => 3-Carboxy-1-hydroxypropyl-ThPP. 2-Oxoglutarate + Thiamin diphosphate <=> 3-Carboxy-1-hydroxypropyl-ThPP + CO2 (R00621, EC 1.2.4.2). Catalysed by 2-oxoglutarate dehydrogenase E1 component: sucA (SAMEA3174300_0880).
  3-Carboxy-1-hydroxypropyl-ThPP + Enzyme N6-(lipoyl)lysine <=> [Dihydrolipoyllysine-residue succinyltransferase] S-succinyldihydrolipoyllysine + Thiamin diphosphate (R03316, EC 1.2.4.2). Catalysed by 2-oxoglutarate dehydrogenase E1 component: sucA.
  [Dihydrolipoyllysine-residue succinyltransferase] S-glutaryldihydrolipoyllysine => Enzyme N6-(dihydrolipoyl)lysine + Glutaryl-CoA. Glutaryl-CoA + Enzyme N6-(dihydrolipoyl)lysine <=> CoA + [Dihydrolipoyllysine-residue succinyltransferase] S-glutaryldihydrolipoyllysine (R02571, EC 2.3.1.61). Catalysed by 2-oxoglutarate dehydrogenase E2 component (dihydrolipoamide succinyltransferase): sucB (SAMEA3174300_0879).
  [Dihydrolipoyllysine-residue succinyltransferase] S-succinyldihydrolipoyllysine => Succinyl-CoA + Enzyme N6-(dihydrolipoyl)lysine. Succinyl-CoA + Enzyme N6-(dihydrolipoyl)lysine <=> CoA + [Dihydrolipoyllysine-residue succinyltransferase] S-succinyldihydrolipoyllysine (R02570, EC 2.3.1.61). Catalysed by 2-oxoglutarate dehydrogenase E2 component (dihydrolipoamide succinyltransferase): sucB.

This pathway is Lipoic acid metabolism - Neisseria weaveri.
KEGG pathway nwe00785
Class: Metabolism > Metabolism of cofactors and vitamins

Modules complete in this genome:
  Glycine cleavage system (M00621)
  Pyruvate oxidation, pyruvate => acetyl-CoA (M00307)
  Lipoic acid biosynthesis, plants and bacteria, octanoyl-ACP => dihydrolipoyl-E2/H (M00881)
